CTP biosynthesis via de novo pathway in Janthinobacterium tructae

Class: Pyrimidine metabolism. Proteins placed by automatic annotation (unreviewed entries).

Sub-pathway: UDP from UMP (UMPK route)
Step 1 of 1: UMP kinase (EC 2.7.4.22). Genes: pyrH (FJQ89_02175, A0A4Y6RA12)
  UMP + ATP = UDP + ADP [RHEA:24400]

Sub-pathway: CTP from UDP
Step 2 of 2: CTP synthase (glutamine hydrolyzing) (EC 6.3.4.2). Genes: pyrG (FJQ89_12155, A0A4Y6RER2)
  UTP + L-glutamine + ATP + H2O = CTP + L-glutamate + ADP + phosphate + 2 H(+) [RHEA:26426]
  UTP + NH4(+) + ATP = CTP + ADP + phosphate + 2 H(+) [RHEA:16597]
  L-glutamine + H2O = L-glutamate + NH4(+) [RHEA:15889]
